A KEGG organism pathway
Organism: Enterobacter cloacae ECNIH5 (Prokaryotes > Bacteria > Enterobacteria > Enterobacter)
Genes are placed on KEGG's reference pathway by orthology. The organism may not use every step.

Reaction sequence 1:
1. Pyruvate => (S)-2-Acetolactate. (S)-2-Acetolactate + CO2 <=> 2 Pyruvate (R00226, EC 2.2.1.6). Catalysed by acetolactate synthase I/II/III large subunit: ECNIH5_00375, ECNIH5_03610, ECNIH5_05670, ECNIH5_17865, ECNIH5_21290; acetolactate synthase I/III small subunit: ECNIH5_00380, ilvH (ECNIH5_03615); acetolactate synthase II small subunit: ilvM (ECNIH5_21285).
2. (S)-2-Acetolactate <=> 3-Hydroxy-3-methyl-2-oxobutanoic acid (R05071, EC 1.1.1.86). Catalysed by ketol-acid reductoisomerase: ECNIH5_21260.
3. 3-Hydroxy-3-methyl-2-oxobutanoic acid <=> (R)-2,3-Dihydroxy-3-methylbutanoate. (R)-2,3-Dihydroxy-3-methylbutanoate + NADP+ <=> 3-Hydroxy-3-methyl-2-oxobutanoic acid + NADPH + H+ (R04440, EC 1.1.1.86). Catalysed by ketol-acid reductoisomerase: ECNIH5_21260.
Alternative to steps 2-3: (S)-2-Acetolactate => (R)-2,3-Dihydroxy-3-methylbutanoate. (R)-2,3-Dihydroxy-3-methylbutanoate + NADP+ <=> (S)-2-Acetolactate + NADPH + H+ (R04439, EC 1.1.1.86). Catalysed by ketol-acid reductoisomerase: ECNIH5_21260.
4. (R)-2,3-Dihydroxy-3-methylbutanoate => 3-Methyl-2-oxobutanoic acid. (R)-2,3-Dihydroxy-3-methylbutanoate <=> 3-Methyl-2-oxobutanoic acid + H2O (R04441, EC 4.2.1.9). Catalysed by dihydroxy-acid dehydratase: ECNIH5_21275.
5. 3-Methyl-2-oxobutanoic acid => L-Valine. L-Valine + 2-Oxoglutarate <=> 3-Methyl-2-oxobutanoic acid + L-Glutamate (R01214, EC 2.6.1.42). Catalysed by branched-chain amino acid aminotransferase: ECNIH5_21280.
6. New starting compound: 2-Oxobutanoate => (S)-2-Aceto-2-hydroxybutanoate. Pyruvate + 2-Oxobutanoate <=> (S)-2-Aceto-2-hydroxybutanoate + CO2 (R08648, EC 2.2.1.6). Catalysed by acetolactate synthase I/II/III large subunit: ECNIH5_00375, ECNIH5_03610, ECNIH5_05670, ECNIH5_17865, ECNIH5_21290; acetolactate synthase I/III small subunit: ECNIH5_00380, ilvH; acetolactate synthase II small subunit: ilvM.
7. (S)-2-Aceto-2-hydroxybutanoate <=> (R)-3-Hydroxy-3-methyl-2-oxopentanoate (R05069, EC 1.1.1.86). Catalysed by ketol-acid reductoisomerase: ECNIH5_21260.
8. (R)-3-Hydroxy-3-methyl-2-oxopentanoate <=> (R)-2,3-Dihydroxy-3-methylpentanoate. (R)-2,3-Dihydroxy-3-methylpentanoate + NADP+ <=> (R)-3-Hydroxy-3-methyl-2-oxopentanoate + NADPH + H+ (R05068, EC 1.1.1.86). Catalysed by ketol-acid reductoisomerase: ECNIH5_21260.
9. (R)-2,3-Dihydroxy-3-methylpentanoate => (S)-3-Methyl-2-oxopentanoic acid. (R)-2,3-Dihydroxy-3-methylpentanoate <=> (S)-3-Methyl-2-oxopentanoic acid + H2O (R05070, EC 4.2.1.9). Catalysed by dihydroxy-acid dehydratase: ECNIH5_21275.
10. (S)-3-Methyl-2-oxopentanoic acid => L-Isoleucine. L-Isoleucine + 2-Oxoglutarate <=> (S)-3-Methyl-2-oxopentanoic acid + L-Glutamate (R02199, EC 2.6.1.42). Catalysed by branched-chain amino acid aminotransferase: ECNIH5_21280.

Reaction sequence 2:
1. 3-Methyl-2-oxobutanoic acid + Acetyl-CoA => alpha-Isopropylmalate. alpha-Isopropylmalate + CoA <=> Acetyl-CoA + 3-Methyl-2-oxobutanoic acid + H2O (R01213, EC 2.3.3.13). Catalysed by 2-isopropylmalate synthase: ECNIH5_03600.
2. alpha-Isopropylmalate <=> (2R,3S)-3-Isopropylmalate. alpha-Isopropylmalate <=> 2-Isopropylmaleate + H2O (R03968, EC 4.2.1.33). Catalysed by 3-isopropylmalate/(R)-2-methylmalate dehydratase large subunit: ECNIH5_03590; 3-isopropylmalate/(R)-2-methylmalate dehydratase small subunit: leuD (ECNIH5_03585). Then: (2R,3S)-3-Isopropylmalate <=> 2-Isopropylmaleate + H2O (R04001, EC 4.2.1.33). Catalysed by 3-isopropylmalate/(R)-2-methylmalate dehydratase large subunit: ECNIH5_03590; 3-isopropylmalate/(R)-2-methylmalate dehydratase small subunit: leuD.
3. (2R,3S)-3-Isopropylmalate => 4-Methyl-2-oxopentanoate. (2R,3S)-3-Isopropylmalate + NAD+ <=> (2S)-2-Isopropyl-3-oxosuccinate + NADH + H+ (R04426, EC 1.1.1.85). Catalysed by 3-isopropylmalate dehydrogenase: ECNIH5_03595. Then: 4-Methyl-2-oxopentanoate + CO2 <=> (2S)-2-Isopropyl-3-oxosuccinate (R01652). Non-enzymatic.

Reaction sequence 3 (genes listed for only part of it):
1. Pyruvate => (R)-2-Methylmalate. Reaction R07399. No gene is listed for this step.
2. (R)-2-Methylmalate => 2-Methylmaleate. (R)-2-Methylmalate <=> 2-Methylmaleate + H2O (R03896, EC 4.2.1.35). Catalysed by 3-isopropylmalate/(R)-2-methylmalate dehydratase large subunit: ECNIH5_03590; 3-isopropylmalate/(R)-2-methylmalate dehydratase small subunit: leuD.
3. 2-Methylmaleate => D-erythro-3-Methylmalate. 2-Methylmaleate + H2O <=> D-erythro-3-Methylmalate (R03898, EC 4.2.1.35). Catalysed by 3-isopropylmalate/(R)-2-methylmalate dehydratase large subunit: ECNIH5_03590; 3-isopropylmalate/(R)-2-methylmalate dehydratase small subunit: leuD.
4. D-erythro-3-Methylmalate => 2-Oxobutanoate. 2-Oxobutanoate + CO2 + NADH + H+ <=> D-erythro-3-Methylmalate + NAD+ (R00994, EC 1.1.1.85). Catalysed by 3-isopropylmalate dehydrogenase: ECNIH5_03595.

Further reactions:
L-Threonine => 2-Oxobutanoate. L-Threonine <=> 2-Oxobutanoate + Ammonia (R00996, EC 4.3.1.19). Catalysed by threonine dehydratase: ECNIH5_19040, ECNIH5_21270.
3-Methyl-2-oxobutanoic acid <=> L-Valine. L-Valine + Pyruvate <=> 3-Methyl-2-oxobutanoic acid + L-Alanine (R01215, EC 2.6.1.66). Catalysed by valine--pyruvate aminotransferase: avtA (ECNIH5_21100); alanine-synthesizing transaminase: ECNIH5_14965.
L-Leucine <=> 4-Methyl-2-oxopentanoate. L-Leucine + 2-Oxoglutarate <=> 4-Methyl-2-oxopentanoate + L-Glutamate (R01090, EC 2.6.1.42). Catalysed by branched-chain amino acid aminotransferase: ECNIH5_21280.

Compounds on the reference map, across all species:
Pyruvate; Acetyl-CoA; 2-Oxobutanoate; L-Leucine; 3-Methyl-2-oxobutanoic acid; L-Valine; L-Threonine; 4-Methyl-2-oxopentanoate; L-Isoleucine; (S)-3-Methyl-2-oxopentanoic acid; 2-Methylmaleate; alpha-Isopropylmalate; (R)-2-Methylmalate; 2-Isopropylmaleate; 3-Hydroxy-3-methyl-2-oxobutanoic acid; (2S)-2-Isopropyl-3-oxosuccinate; (R)-2,3-Dihydroxy-3-methylbutanoate; (2R,3S)-3-Isopropylmalate; (S)-2-Aceto-2-hydroxybutanoate; (R)-2,3-Dihydroxy-3-methylpentanoate; (S)-2-Acetolactate; D-erythro-3-Methylmalate; (R)-3-Hydroxy-3-methyl-2-oxopentanoate

Name of this pathway: Valine, leucine and isoleucine biosynthesis - Enterobacter cloacae ECNIH5
KEGG pathway ecli00290
Class: Metabolism > Amino acid metabolism

Modules complete in this genome:
Valine/isoleucine biosynthesis, pyruvate => valine / 2-oxobutanoate => isoleucine (M00019)
Isoleucine biosynthesis, threonine => 2-oxobutanoate => isoleucine (M00570)
Leucine biosynthesis, 2-oxoisovalerate => 2-oxoisocaproate (M00432)

Related pathways:
Glycine, serine and threonine metabolism; Valine, leucine and isoleucine degradation; Pyruvate metabolism
